Lipoprotein biosynthesis (signal peptide cleavage) in Chryseobacterium pennipullorum

Class: Protein modification. Proteins placed by automatic annotation (unreviewed entries).

Other members. Genes: lspA (DRF67_08155, A0A3D9B4Y3)
